Pentose and glucuronate interconversion in Paracoccus alcaliphilus

Class: Carbohydrate metabolism. Proteins placed by automatic annotation (unreviewed entries).

Member: glucuronate isomerase (EC 5.3.1.12). Genes: SAMN04489859_101747 (A0A1H8JIW4)
  D-glucuronate = D-fructuronate [RHEA:13049]
Member: mannonate dehydratase (EC 4.2.1.8). Genes: uxuA (SAMN04489859_101741, A0A1H8JIN7)
  D-mannonate = 2-dehydro-3-deoxy-D-gluconate + H2O [RHEA:20097]
